Prephenate biosynthesis in Streptomyces diacarni

Class: Metabolic intermediate biosynthesis. Proteins placed by automatic annotation (unreviewed entries).

Other members. Genes: DTL70_32705 (A0A367E9B6)
